Cysteine biosynthesis in Winogradskyella PG-2

Genome GCF_000828715.1 (Bacteroidota); 7 of 8 orthologous groups present.

- CysN, Sulfate adenylyltransferase large subunit (COG2895; EC 2.7.7.4): WPG_RS09545 (WP_045471791.1, 418 aa)
- CysC, Adenylylsulfate kinase (COG0529; EC 2.7.1.25): WPG_RS09535 (WP_045471785.1, 196 aa)
- CysH, Phosphoadenylyl sulfate (PAPS) reductase (COG0175; EC 1.8.4.8): WPG_RS03605 (WP_052471328.1, 204 aa), WPG_RS09540 (WP_045471788.1, 301 aa)
- CysJ, Sulfite reductase alpha subunit (flavoprotein) (COG0369; EC 1.8.1.2): WPG_RS02220 (WP_052471126.1, 732 aa)
- CysI, Sulfite reductase beta subunit (hemoprotein) (COG0155; EC 1.8.1.2): WPG_RS03600 (WP_045469461.1, 697 aa)
- CysE, Serine acetyltransferase (COG1045; EC 2.3.1.30): WPG_RS15610 (WP_045474368.1, 193 aa), WPG_RS16435 (WP_045474694.1, 221 aa), WPG_RS17155 (WP_052471106.1, 197 aa)
- CysK, Cysteine synthase (COG0031; EC 2.5.1.47): WPG_RS11810 (WP_045472862.1, 326 aa), WPG_RS14470 (WP_045473976.1, 345 aa)
Not found in this genome: MET3 (COG2046)
